Organism: Akkermansiaceae bacterium AJA081-3, genome GCA_017798145.1 (Verrucomicrobiota); 12 of 21 orthologous groups of one pathway present.

- SUI1, Translation initiation factor 1 (eIF-1/SUI1) (COG0023): HZ994_11875 (QTN32990.1, 131 aa), HZ994_15390 (QTN33634.1, 130 aa)
- TufA, Translation elongation factor EF-Tu, a GTPase (COG0050): HZ994_13010 (QTN33194.1, 394 aa)
- Pth, Peptidyl-tRNA hydrolase (COG0193; EC 3.1.1.29): HZ994_18240 (QTN34176.1, 217 aa)
  an N-acyl-L-alpha-aminoacyl-tRNA + H2O = an N-acyl-L-amino acid + a tRNA + H(+)
- PrfA, Protein chain release factor RF1 (COG0216): HZ994_18400 (QTN34206.1, 357 aa)
- Efp, Translation elongation factor P (EF-P)/translation initiation factor 5A (eIF-5A) (COG0231): HZ994_16220 (QTN33792.1, 189 aa)
- Tsf, Translation elongation factor EF-Ts (COG0264): HZ994_04965 (QTN31700.1, 288 aa)
- InfC, Translation initiation factor IF-3 (COG0290): HZ994_16100 (QTN33769.1, 218 aa)
- InfA, Translation initiation factor IF-1 (COG0361): HZ994_04045 (QTN34311.1, 100 aa), HZ994_13555 (QTN33295.1, 72 aa)
- FusA, Translation elongation factor EF-G, a GTPase (COG0480): HZ994_06050 (QTN31909.1, 696 aa), HZ994_07935 (QTN34343.1, 716 aa)
- InfB, Translation initiation factor IF-2, a GTPase (COG0532): HZ994_17050 (QTN33950.1, 708 aa)
- PrfB, Protein chain release factor PrfB (COG1186): HZ994_01095 (QTN30980.1, 134 aa), HZ994_15840 (QTN33719.1, 379 aa)
- PrfC, Peptide chain release factor RF-3 (COG4108): HZ994_02850 (QTN31309.1, 545 aa)
Not found in this genome: SUI2 (COG1093), GCD2 (COG1184), eRF1 (COG1503), GCD7 (COG1601), TIF6 (COG1976), EFB1 (COG2092), SelB (COG3276), TEF1 (COG5256), GCD11 (COG5257)

Pathway or system: Translation factors.
